Ubiquinone and other terpenoid-quinone biosynthesis - Polaribacter sp. Q13
KEGG pathway polq00130
Organism: Polaribacter sp. Q13 (Prokaryotes > Bacteria > Bacteroidota > Polaribacter)
Genes are placed on KEGG's reference pathway by orthology. The organism may not use every step.
Class: Metabolism > Metabolism of cofactors and vitamins

[Menaquinone biosynthesis, chorismate (+ polyprenyl-PP) => menaquinol (module M00116, partly present)]
Step 1: Chorismate <=> Isochorismate (R01717, EC 5.4.4.2). Catalysed by isochorismate synthase: JOP69_05200.
Step 2: Isochorismate => 2-Succinyl-5-enolpyruvyl-6-hydroxy-3-cyclohexene-1-carboxylate. Isochorismate + 2-Oxoglutarate <=> 2-Succinyl-5-enolpyruvyl-6-hydroxy-3-cyclohexene-1-carboxylate + CO2 (R08165, EC 2.2.1.9). Catalysed by 2-succinyl-5-enolpyruvyl-6-hydroxy-3-cyclohexene-1-carboxylate synthase: menD (JOP69_17525).
Step 3: 2-Succinyl-5-enolpyruvyl-6-hydroxy-3-cyclohexene-1-carboxylate => (1R,6R)-6-Hydroxy-2-succinylcyclohexa-2,4-diene-1-carboxylate. Reaction R08166. No gene is listed for this step.
Step 4: (1R,6R)-6-Hydroxy-2-succinylcyclohexa-2,4-diene-1-carboxylate => 2-Succinylbenzoate. 2-Succinylbenzoate + H2O <=> (1R,6R)-6-Hydroxy-2-succinylcyclohexa-2,4-diene-1-carboxylate (R04031, EC 4.2.1.113). Catalysed by o-succinylbenzoate synthase: JOP69_06985.
Step 5: 2-Succinylbenzoate => 2-Succinylbenzoyl-CoA. ATP + 2-Succinylbenzoate + CoA <=> AMP + Diphosphate + 2-Succinylbenzoyl-CoA (R04030, EC 6.2.1.26). Catalysed by o-succinylbenzoate---CoA ligase: JOP69_06975.
Step 6: 2-Succinylbenzoyl-CoA <=> 1,4-Dihydroxy-2-naphthoyl-CoA. 2-Succinylbenzoyl-CoA <=> 1,4-Dihydroxy-2-naphthoyl-CoA + H2O (R07263, EC 4.1.3.36). Catalysed by naphthoate synthase: JOP69_17540.
Step 7: 1,4-Dihydroxy-2-naphthoyl-CoA => 1,4-Dihydroxy-2-naphthoate. 1,4-Dihydroxy-2-naphthoyl-CoA + H2O <=> 1,4-Dihydroxy-2-naphthoate + CoA (R07262, EC 3.1.2.28). Catalysed by 1,4-dihydroxy-2-naphthoyl-CoA hydrolase: JOP69_05205.
Step 8: 1,4-Dihydroxy-2-naphthoate + all-trans-Polyprenyl diphosphate => Demethylmenaquinol. all-trans-Polyprenyl diphosphate + 1,4-Dihydroxy-2-naphthoate <=> Demethylmenaquinol + Diphosphate + CO2 (R10757, EC 2.5.1.74). Catalysed by 1,4-dihydroxy-2-naphthoate polyprenyltransferase: menA (JOP69_07000).
Step 9: Demethylmenaquinol => Menaquinol. Demethylmenaquinol + S-Adenosyl-L-methionine <=> Menaquinol + S-Adenosyl-L-homocysteine (R09736, EC 2.1.1.163). Catalysed by demethylmenaquinone methyltransferase / 2-methoxy-6-polyprenyl-1,4-benzoquinol methylase: ubiE (JOP69_14375).

[Further reactions]
- 2-Methoxy-6-all-trans-polyprenyl-1,4-benzoquinol => 5-Methoxy-2-methyl-3-(all-trans-polyprenyl)benzene-1,4-diol. S-Adenosyl-L-methionine + 2-Methoxy-6-all-trans-polyprenyl-1,4-benzoquinol <=> S-Adenosyl-L-homocysteine + 5-Methoxy-2-methyl-3-(all-trans-polyprenyl)benzene-1,4-diol (R09737, EC 2.1.1.201). Catalysed by demethylmenaquinone methyltransferase / 2-methoxy-6-polyprenyl-1,4-benzoquinol methylase: ubiE.
- Phylloquinone => Phylloquinol. Phylloquinone + NADH + H+ <=> Phylloquinol + NAD+ (R03816, EC 1.6.5.2). Catalysed by NAD(P)H dehydrogenase (quinone): JOP69_01010.
- Menaquinone => Menaquinol. Menaquinone + H+ + NADH <=> Menaquinol + NAD+ (R02964, EC 1.6.5.2). Catalysed by NAD(P)H dehydrogenase (quinone): JOP69_01010.
- 2-Polyprenyl-6-methoxy-1,4-benzoquinone + S-Adenosyl-L-methionine <=> 2-Polyprenyl-3-methyl-6-methoxy-1,4-benzoquinone + S-Adenosyl-L-homocysteine (R08774). Catalysed by demethylmenaquinone methyltransferase / 2-methoxy-6-polyprenyl-1,4-benzoquinol methylase: ubiE.
